Pathway: Polyketide sugar unit biosynthesis - Treponema putidum
KEGG pathway tpk00523
Organism: Treponema putidum (Prokaryotes > Bacteria > Spirochaetota > Treponema)
Genes are placed on KEGG's reference pathway by orthology. The organism may not use every step.
Class: Metabolism > Metabolism of terpenoids and polyketides

dTDP-L-Rha biosynthesis, Glc-1P => dTDP-L-Rha (module M00793, partly present):
1) D-Glucose 1-phosphate => dTDP-glucose. dTTP + D-Glucose 1-phosphate <=> Diphosphate + dTDP-glucose (R02328, EC 2.7.7.24). Catalysed by glucose-1-phosphate thymidylyltransferase: JO40_09970.
2) dTDP-glucose => dTDP-4-oxo-6-deoxy-D-glucose. dTDP-glucose <=> dTDP-4-oxo-6-deoxy-D-glucose + H2O (R06513, EC 4.2.1.46). Catalysed by dTDP-glucose 4,6-dehydratase: JO40_09975.
3) dTDP-4-oxo-6-deoxy-D-glucose => dTDP-4-dehydro-beta-L-rhamnose. Reaction R06514. No gene is listed for this step.
4) dTDP-4-dehydro-beta-L-rhamnose => dTDP-L-rhamnose. Reaction R02777. No gene is listed for this step.
